Cationic antimicrobial peptide (CAMP) resistance - Pseudodesulfovibrio piezophilus
KEGG pathway dpi01503
Organism: Pseudodesulfovibrio piezophilus (Prokaryotes > Bacteria > Thermodesulfobacteriota > Pseudodesulfovibrio)
Derived from the reference map by orthology, which does not show that the pathway is active here.
Class: Human Diseases > Drug resistance: antimicrobial

Interactions and regulation (reference wiring, genes placed by orthology)
  Key: -> activation, -| inhibition, => induced expression, =| repressed expression, --- binding, -+- dissociation, ..> indirect effect, -/- lost interaction, ... state change.
  BN4_11049 [acrA]/BN4_12476 [acrA]/BN4_12760 [acrA] --- bepE/BN4_11048 [acrB]/BN4_12477 [acrB]
  the complex of BN4_11049 [acrA]/BN4_12476 [acrA]/BN4_12760 [acrA] + bepE/BN4_11048 [acrB]/BN4_12477 [acrB] --- BN4_10098 [tolC]
  lpxA -> KDO2-lipid A

Genes
  BN4_12158: N-acetylmuramoyl-L-alanine amidase [K01448; EC 3.5.1.28]
  BN4_10386: Peptidase S1 and S6 chymotrypsin/Hap [K04771; EC 3.4.21.107]
  degP (BN4_11075): serine protease do-like [K04771; EC 3.4.21.107]
  cyp (BN4_12163): Peptidyl-prolyl cis-trans isomerase cyp18 [K03767; EC 5.2.1.8]
  BN4_11049: Efflux transporter, RND family, MFP subunit [K03585]
  BN4_12476: Efflux transporter, RND family, MFP subunit [K03585]
  BN4_12760: Efflux transporter, RND family, MFP subunit [K03585]
  BN4_11048: Acriflavin resistance protein [K18138]
  BN4_12477: Acriflavin resistance protein [K18138]
  bepE (BN4_12759): Efflux pump membrane transporter BepE [K18138]
  BN4_10098: Outer membrane efflux protein [K12340]
  lpxA (BN4_10203): Acyl-[acyl-carrier-protein]--UDP-N-acetylglucosamine O-acyltransferase [K00677; EC 2.3.1.129]
